# Vesicle trafficking > endocytic trafficking > Retromer-mediated protein recycling > BLOC-1 regulatory complex > component BLOS1

Organism: Zea mays
Source: MapMan bin assignment (PLAZA 5.0)

Genes assigned to this bin (1):
- LOC100280303 (uncharacterized LOC100280303)

Identifier: 22.4.2.4.1
Parent bin: Vesicle trafficking > endocytic trafficking > Retromer-mediated protein recycling > BLOC-1 regulatory complex
